Protein modification > glycosylation > N-linked glycosylation > oligosaccharyl transferase (OST) complex > component OST3/6
Capsicum annuum, MapMan bin assignment (PLAZA 5.0)

Identifier: 18.1.1.5.3
Parent bin: Protein modification > glycosylation > N-linked glycosylation > oligosaccharyl transferase (OST) complex

Genes assigned to this bin (5):
CAN.G404.10, CAN.G569.37, CAN.G782.11, CAN.G782.12, CAN.G782.22
